A KEGG organism pathway
Organism: Solidesulfovibrio sp. DCME (Prokaryotes > Bacteria > Thermodesulfobacteriota > Solidesulfovibrio)
Derived from the reference map by orthology, which does not show that the pathway is active here.
Only part of this genome's gene assignments is listed here.

Reactions
L-Tyrosine => L-Tyrosyl-tRNA(Tyr). ATP + L-Tyrosine + tRNA(Tyr) <=> AMP + Diphosphate + L-Tyrosyl-tRNA(Tyr) (R02918, EC 6.1.1.1). Catalysed by tyrosyl-tRNA synthetase: tyrS (ACP59X_03005).
L-Arginine => L-Arginyl-tRNA(Arg). ATP + L-Arginine + tRNA(Arg) <=> AMP + Diphosphate + L-Arginyl-tRNA(Arg) (R03646, EC 6.1.1.19). Catalysed by arginyl-tRNA synthetase: argS (ACP59X_11155).
L-Asparagine => L-Asparaginyl-tRNA(Asn). ATP + L-Asparagine + tRNA(Asn) <=> AMP + Diphosphate + L-Asparaginyl-tRNA(Asn) (R03648, EC 6.1.1.22). Catalysed by asparaginyl-tRNA synthetase: asnS (ACP59X_13285).
L-Asparaginyl-tRNA(Asn) => L-Aspartyl-tRNA(Asn). L-Asparaginyl-tRNA(Asn) + L-Glutamate + Orthophosphate + ADP <=> L-Aspartyl-tRNA(Asn) + L-Glutamine + ATP + H2O (R04212, EC 6.3.5.6). Catalysed by aspartyl-tRNA(Asn)/glutamyl-tRNA(Gln) amidotransferase subunit B: gatB (ACP59X_15755); aspartyl-tRNA(Asn)/glutamyl-tRNA(Gln) amidotransferase subunit C: gatC (ACP59X_13880).
L-Cysteine => L-Cysteinyl-tRNA(Cys). ATP + L-Cysteine + tRNA(Cys) <=> AMP + Diphosphate + L-Cysteinyl-tRNA(Cys) (R03650, EC 6.1.1.16). Catalysed by cysteinyl-tRNA synthetase: cysS (ACP59X_08645).
Glutaminyl-tRNA => L-Glutamyl-tRNA(Gln). Glutaminyl-tRNA + L-Glutamate + Orthophosphate + ADP <=> L-Glutamyl-tRNA(Gln) + L-Glutamine + ATP + H2O (R03905, EC 6.3.5.7). Catalysed by aspartyl-tRNA(Asn)/glutamyl-tRNA(Gln) amidotransferase subunit B: gatB; aspartyl-tRNA(Asn)/glutamyl-tRNA(Gln) amidotransferase subunit C: gatC.
Glycine => Glycyl-tRNA(Gly). ATP + Glycine + tRNA(Gly) <=> AMP + Diphosphate + Glycyl-tRNA(Gly) (R03654, EC 6.1.1.14). Catalysed by glycyl-tRNA synthetase beta chain: glyS (ACP59X_12400).
L-Histidine => L-Histidyl-tRNA(His). ATP + L-Histidine + tRNA(His) <=> AMP + Diphosphate + L-Histidyl-tRNA(His) (R03655, EC 6.1.1.21). Catalysed by histidyl-tRNA synthetase: hisS (ACP59X_00245).
L-Isoleucine => L-Isoleucyl-tRNA(Ile). ATP + L-Isoleucine + tRNA(Ile) <=> AMP + Diphosphate + L-Isoleucyl-tRNA(Ile) (R03656, EC 6.1.1.5). Catalysed by isoleucyl-tRNA synthetase: ileS (ACP59X_10750).
L-Leucine => L-Leucyl-tRNA. ATP + L-Leucine + tRNA(Leu) <=> AMP + Diphosphate + L-Leucyl-tRNA (R03657, EC 6.1.1.4). Catalysed by leucyl-tRNA synthetase: leuS (ACP59X_21470).
L-Lysine => L-Lysyl-tRNA. ATP + L-Lysine + tRNA(Lys) <=> AMP + Diphosphate + L-Lysyl-tRNA (R03658, EC 6.1.1.6). Catalysed by lysyl-tRNA synthetase, class II: lysS (ACP59X_21010).
L-Phenylalanine => L-Phenylalanyl-tRNA(Phe). ATP + L-Phenylalanine + tRNA(Phe) <=> AMP + Diphosphate + L-Phenylalanyl-tRNA(Phe) (R03660, EC 6.1.1.20). Catalysed by phenylalanyl-tRNA synthetase alpha chain: pheS (ACP59X_18040); phenylalanyl-tRNA synthetase beta chain: pheT (ACP59X_18035).
L-Serine => L-Seryl-tRNA(Ser). ATP + L-Serine + tRNA(Ser) <=> AMP + Diphosphate + L-Seryl-tRNA(Ser) (R03662, EC 6.1.1.11). Catalysed by seryl-tRNA synthetase: serS (ACP59X_22075).
L-Threonine => L-Threonyl-tRNA(Thr). ATP + L-Threonine + tRNA(Thr) <=> AMP + Diphosphate + L-Threonyl-tRNA(Thr) (R03663, EC 6.1.1.3). Catalysed by threonyl-tRNA synthetase: thrS (ACP59X_18060).
L-Tryptophan => L-Tryptophanyl-tRNA(Trp). ATP + L-Tryptophan + tRNA(Trp) <=> AMP + Diphosphate + L-Tryptophanyl-tRNA(Trp) (R03664, EC 6.1.1.2). Catalysed by tryptophanyl-tRNA synthetase: trpS (ACP59X_16895).
L-Aspartate => L-Aspartyl-tRNA(Asp). tRNA(Asp) + L-Aspartate + ATP <=> L-Aspartyl-tRNA(Asp) + Diphosphate + AMP (R05577, EC 6.1.1.12). Catalysed by aspartyl-tRNA synthetase: aspS (ACP59X_00240).
L-Glutamate => L-Glutamyl-tRNA(Glu). tRNA(Glu) + L-Glutamate + ATP <=> L-Glutamyl-tRNA(Glu) + Diphosphate + AMP (R05578, EC 6.1.1.17). Catalysed by glutamyl-tRNA synthetase: gltX (ACP59X_05415).
L-Serine => L-Seryl-tRNA(Sec). ATP + L-Serine + tRNA(Sec) <=> AMP + Diphosphate + L-Seryl-tRNA(Sec) (R08218, EC 6.1.1.11). Catalysed by seryl-tRNA synthetase: serS.
L-Seryl-tRNA(Sec) => L-Selenocysteinyl-tRNA(Sec). L-Seryl-tRNA(Sec) + Selenophosphoric acid <=> L-Selenocysteinyl-tRNA(Sec) + Orthophosphate (R08219, EC 2.9.1.1). Catalysed by L-seryl-tRNA(Ser) seleniumtransferase: selA (ACP59X_15500).

This pathway is Aminoacyl-tRNA biosynthesis - Solidesulfovibrio sp. DCME.
KEGG pathway soli00970
Class: Genetic Information Processing > Translation
